Propanoate metabolism - Propionibacterium acidifaciens
KEGG pathway pacd00640
Organism: Propionibacterium acidifaciens (Prokaryotes > Bacteria > Actinomycetota > Propionibacterium)
Projected from a reference pathway through KEGG orthologs, so not all of it need apply to this organism.
Class: Metabolism > Carbohydrate metabolism

[Propanoyl-CoA metabolism, propanoyl-CoA => succinyl-CoA (module M00741, partly present)]
(1) Propanoyl-CoA => (S)-Methylmalonyl-CoA. ATP + Propanoyl-CoA + HCO3- <=> ADP + Orthophosphate + (S)-Methylmalonyl-CoA (R01859, EC 6.4.1.3). Catalysed by acetyl-CoA/propionyl-CoA/long-chain acyl-CoA carboxylase, biotin carboxylase, biotin carboxyl carrier protein: EGX94_10730; propionyl-CoA/long-chain acyl-CoA carboxylase carboxyl transferase subunit: EGX94_10755.
(2) (S)-Methylmalonyl-CoA <=> (R)-Methylmalonyl-CoA. (R)-Methylmalonyl-CoA <=> (S)-Methylmalonyl-CoA (R02765, EC 5.1.99.1). Catalysed by methylmalonyl-CoA/ethylmalonyl-CoA epimerase: mce (EGX94_00175).
(3) (R)-Methylmalonyl-CoA <=> Succinyl-CoA (R00833, EC 5.4.99.2). Catalysed by methylmalonyl-CoA mutase: mutA (EGX94_08690), EGX94_08695.

[Further reactions]
* 3-Oxopropanoate => Acetyl-CoA. 3-Oxopropanoate + CoA + NAD+ <=> Acetyl-CoA + CO2 + NADH + H+ (R00705, EC 1.2.1.18, 1.2.1.27). Catalysed by malonate-semialdehyde dehydrogenase (acetylating) / methylmalonate-semialdehyde dehydrogenase: mmsA (EGX94_12430).
* 3-Oxopropanoate => Acetyl-CoA. 3-Oxopropanoate + CoA + NADP+ <=> Acetyl-CoA + CO2 + NADPH + H+ (R00706, EC 1.2.1.18). Catalysed by malonate-semialdehyde dehydrogenase (acetylating) / methylmalonate-semialdehyde dehydrogenase: mmsA.
* (Z)-But-2-ene-1,2,3-tricarboxylate <=> (2S,3R)-3-Hydroxybutane-1,2,3-tricarboxylate. (2S,3R)-3-Hydroxybutane-1,2,3-tricarboxylate <=> (Z)-But-2-ene-1,2,3-tricarboxylate + H2O (R04425, EC 4.2.1.99). Catalysed by aconitate hydratase A / 2-methylisocitrate dehydratase: acnA (EGX94_01155).
* Propanoyl phosphate <=> Propanoyl-CoA. Propanoyl-CoA + Orthophosphate <=> Propanoyl phosphate + CoA (R00921, EC 2.3.1.8). Catalysed by phosphate acetyltransferase: EGX94_06295.
* 2-Oxobutanoate <=> Propanoyl-CoA. 2-Oxobutanoate + CoA <=> Propanoyl-CoA + Formate (R06987, EC 2.3.1.54). Catalysed by formate C-acetyltransferase: EGX94_08990.
* Thiamin diphosphate + 2-Oxobutanoate => 2-(alpha-Hydroxypropyl)thiamine diphosphate. 2-Oxobutanoate + Thiamin diphosphate <=> 2-(alpha-Hydroxypropyl)thiamine diphosphate + CO2 (R10996, EC 1.2.4.4). Catalysed by 2-oxoisovalerate dehydrogenase E1 component subunit alpha: EGX94_05565; 2-oxoisovalerate dehydrogenase E1 component subunit beta: EGX94_05560.
* 2-(alpha-Hydroxypropyl)thiamine diphosphate + Enzyme N6-(lipoyl)lysine <=> Enzyme N6-(S-propyldihydrolipoyl)lysine + Thiamin diphosphate (R10997, EC 1.2.4.4). Catalysed by 2-oxoisovalerate dehydrogenase E1 component subunit alpha: EGX94_05565; 2-oxoisovalerate dehydrogenase E1 component subunit beta: EGX94_05560.
* Enzyme N6-(S-propyldihydrolipoyl)lysine => Enzyme N6-(dihydrolipoyl)lysine + Propanoyl-CoA. Propanoyl-CoA + Enzyme N6-(dihydrolipoyl)lysine <=> CoA + Enzyme N6-(S-propyldihydrolipoyl)lysine (R10998, EC 2.3.1.168). Catalysed by 2-oxoisovalerate dehydrogenase E2 component (dihydrolipoyl transacylase): EGX94_05555.
* Enzyme N6-(dihydrolipoyl)lysine => Enzyme N6-(lipoyl)lysine. Enzyme N6-(dihydrolipoyl)lysine + NAD+ <=> Enzyme N6-(lipoyl)lysine + NADH + H+ (R07618, EC 1.8.1.4). Catalysed by dihydrolipoyl dehydrogenase: lpdA (EGX94_00055).
* Propanoate <=> Propanoyl phosphate. ATP + Propanoate <=> ADP + Propanoyl phosphate (R01353, EC 2.7.2.1). Catalysed by acetate kinase: EGX94_06300.
* Propenoyl-CoA => Propanoyl-CoA. Propanoyl-CoA + NADP+ <=> Propenoyl-CoA + NADPH + H+ (R00919, EC 1.3.1.-). Catalysed by acrylyl-CoA reductase (NADPH): EGX94_11220.
* Acetyl-CoA => Malonyl-CoA. ATP + Acetyl-CoA + HCO3- <=> ADP + Orthophosphate + Malonyl-CoA (R00742, EC 6.4.1.2). Catalysed by acetyl-CoA/propionyl-CoA/long-chain acyl-CoA carboxylase, biotin carboxylase, biotin carboxyl carrier protein: EGX94_10730.
* Malonyl-CoA <=> Acetyl-CoA. Malonyl-CoA + Pyruvate <=> Acetyl-CoA + Oxaloacetate (R00353, EC 2.1.3.1). Catalysed by methylmalonyl-CoA carboxyltransferase 5S subunit: EGX94_04700; methylmalonyl-CoA carboxyltransferase 12S subunit: EGX94_04690, EGX94_04695; methylmalonyl-CoA carboxyltransferase 1.3S subunit: EGX94_04685.
* (S)-Methylmalonyl-CoA <=> Propanoyl-CoA. (S)-Methylmalonyl-CoA + Pyruvate <=> Propanoyl-CoA + Oxaloacetate (R00930, EC 2.1.3.1). Catalysed by methylmalonyl-CoA carboxyltransferase 5S subunit: EGX94_04700.
* (S)-Methylmalonate semialdehyde => Propanoyl-CoA. (S)-Methylmalonate semialdehyde + CoA + NAD+ <=> Propanoyl-CoA + CO2 + NADH + H+ (R00935, EC 1.2.1.27). Catalysed by malonate-semialdehyde dehydrogenase (acetylating) / methylmalonate-semialdehyde dehydrogenase: mmsA.
* 2-Hydroxybutanoic acid <=> 2-Oxobutanoate. 2-Hydroxybutanoic acid + NAD+ <=> 2-Oxobutanoate + NADH + H+ (R01000, EC 1.1.1.27). Catalysed by L-lactate dehydrogenase: EGX94_05375.
* Propane-1,2-diol => Propanal. Propane-1,2-diol <=> Propanal + H2O (R02376, EC 4.2.1.28). Catalysed by propanediol dehydratase large subunit: pduC (EGX94_11915); propanediol dehydratase medium subunit: pduD (EGX94_11920); propanediol dehydratase small subunit: pduE (EGX94_11925).
* Propanal => Propanoyl-CoA. Propanal + NAD+ + CoA <=> Propanoyl-CoA + NADH + H+ (R09097, EC 1.2.1.87). Catalysed by propionaldehyde dehydrogenase: EGX94_11970.
